Molybdopterin biosynthesis in Nocardioides aurantiacus

Class: Cofactor biosynthesis. Proteins placed by automatic annotation (unreviewed entries).

Member: molybdopterin molybdotransferase (EC 2.10.1.1). Genes: EDD33_0843 (A0A3N2CR66)
  adenylyl-molybdopterin + molybdate = Mo-molybdopterin + AMP + H(+) [RHEA:35047]
Member: GTP 3',8-cyclase (EC 4.1.99.22). Genes: moaA (EDD33_1510, A0A3N2CSZ8)
  GTP + AH2 + S-adenosyl-L-methionine = (8S)-3',8-cyclo-7,8-dihydroguanosine 5'-triphosphate + 5'-deoxyadenosine + L-methionine + A + H(+) [RHEA:49576]
Member: cyclic pyranopterin monophosphate synthase (EC 4.6.1.17). Genes: moaC (EDD33_0844, A0A3N2CR51)
  (8S)-3',8-cyclo-7,8-dihydroguanosine 5'-triphosphate = cyclic pyranopterin phosphate + diphosphate [RHEA:49580]
Other members. Genes: EDD33_0845 (A0A3N2CR52)
